glucosinolate biosynthesis from homomethionine in Hypericibacter adhaerens
Subsystem of Hypericibacter-adhaerens (paromita98/RECONSTRUCTION-OF-GENOME-SCALE-METABOLIC-MODEL), a genome-scale metabolic model of Hypericibacter adhaerens. It holds 7 reactions and 9 genes.

1. L-Cysteine hydrogen-sulfide-lyase (deaminating; pyruvate-forming), EC 4.4.1.1, 4.2.1.15
   H2O + L-Cysteine => H+ + Pyruvate + NH3 + H2S  (cytosol)
   Genes: NZ_CP042582_1_2001682_2000567 or NZ_CP042582_1_2053020_2051755 or NZ_CP042582_1_2345507_2344350 or NZ_CP042582_1_3045948_3047219 or NZ_CP042582_1_3414638_3413553 or NZ_CP042582_1_4412804_4411545 or NZ_CP042582_1_4787414_4786149 or NZ_CP042582_1_4916382_4915231

2. L-Cystine L-Cysteine-lyase (deaminating), EC 4.4.1.1, 4.2.1.15
   H2O + L-Cystine <=> Pyruvate + NH3 + Thiocysteine  (cytosol)
   Genes: NZ_CP042582_1_2001682_2000567 or NZ_CP042582_1_2053020_2051755 or NZ_CP042582_1_2345507_2344350 or NZ_CP042582_1_3045948_3047219 or NZ_CP042582_1_3414638_3413553 or NZ_CP042582_1_4412804_4411545 or NZ_CP042582_1_4787414_4786149 or NZ_CP042582_1_4916382_4915231

3. Cystathionine L-homocysteine-lyase (deaminating), EC 4.4.1.13, 4.4.1.6, 4.4.1.8
   H2O + Cystathionine => Pyruvate + NH3 + Homocysteine  (cytosol)
   Genes: NZ_CP042582_1_2762627_2763820

4. Selenocystathionine L-homocysteine-lyase (deaminating), EC 4.4.1.13, 4.4.1.6, 4.4.1.8
   H2O + Selenocystathionine => Pyruvate + NH3 + Selenohomocysteine  (cytosol)
   Genes: NZ_CP042582_1_2762627_2763820

5. S-Alkyl-L-cysteine alkylthiol-lyase (deaminating), EC 4.4.1.13, 4.4.1.6, 4.4.1.8
   H2O + H+ + S-Alkyl-L-cysteine => Pyruvate + NH3 + Alkyl thiol  (cytosol)
   Genes: NZ_CP042582_1_2762627_2763820

6. RS-CH2-CH(NH3+)COO- thiol-lyase (deaminating), EC 4.4.1.13, 4.4.1.6, 4.4.1.8
   H2O + H+ + S-Aryl-L-cysteine => Pyruvate + NH3 + RSH  (cytosol)
   Genes: NZ_CP042582_1_2762627_2763820

7. L-cystathionine L-homocysteine-lyase (deaminating; pyruvate-forming), EC 4.4.1.13, 4.4.1.6, 4.4.1.8
   H2O + (2R)-2-azaniumyl-4-{[(2R)-2-azaniumyl-2-carboxylatoethyl]sulfanyl}butanoate => Pyruvate + NH3 + Homocysteine  (cytosol)
   Genes: NZ_CP042582_1_2762627_2763820